Asparagine biosynthesis

Organism: Panicum hallii var. hallii ("HAL2")
Source: Plant Reactome R-PHH-1119553; GO: obsolete L-asparagine biosynthetic process from oxaloacetate (GO:0019266)

Inferred computationally, by protein orthology, from the curated rice pathway; names of forms and residue numbers follow that pathway's proteins.

Parent pathway: Amino acid biosynthesis

Steps (the source gives no order):

Step 1. Conversion of L-Glu to L-Asp
Inputs: L-Glu + OA
Outputs: L-Asp + 2OG
Location: plastid stroma
Enzyme or catalyst: aspartate aminotransferase, L-aspartate:2-oxoglutarate transaminase activity (EC 2.6.1.1)
Where:
  L-Glu = L-glutamate(1-)
  OA = oxaloacetate(2-)
  L-Asp = L-aspartate(1-)
  2OG = 2-oxoglutarate(2-)
  aspartate aminotransferase = any of GQ55_5G151000, GQ55_1G097600, GQ55_1G423600, GQ55_4G117900, GQ55_3G259000
Follows, from another pathway: Asparaginase (in Asparagine degradation I)

Step 2. Formation of L-Asn catalyzed by asparagine synthase
Inputs: L-Gln + L-Asp + ATP + H2O
Outputs: PPi + L-Glu + L-Asn + AMP
Location: cytosol
Enzyme or catalyst: asparagine synthetase, asparagine synthase (glutamine-hydrolyzing) activity (EC 6.3.5.4)
Where:
  L-Gln = L-glutamine zwitterion
  L-Asn = L-asparagine zwitterion
  asparagine synthetase = any of GQ55_4G295500, GQ55_9G512400
Follows, from another pathway: Aspartate aminotransferase (in Aspartate biosynthesis I)

Step 3. Formation of L-Asn catalyzed by aspartate-ammonia ligase
Inputs: L-Asp + NH3 + ATP
Outputs: PPi + L-Asn + AMP
Location: cytosol
Enzyme or catalyst: GQ55_4G295500, aspartate-ammonia ligase activity (EC 6.3.1.1)

Genes (7): GQ55_1G097600, GQ55_1G423600, GQ55_3G259000, GQ55_4G117900, GQ55_4G295500, GQ55_5G151000, GQ55_9G512400